Glutathione biosynthesis in Natronospirillum operosum

Class: Sulfur metabolism. Proteins placed by automatic annotation (unreviewed entries).

Sub-pathway: glutathione from L-cysteine and L-glutamate
Step 1 of 2: glutamate--cysteine ligase (EC 6.3.2.2). Genes: gshA (E4656_16740, A0A4Z0W3T1)
  L-cysteine + L-glutamate + ATP = gamma-L-glutamyl-L-cysteine + ADP + phosphate + H(+) [RHEA:13285]
Step 2 of 2: glutathione synthase (EC 6.3.2.3). Genes: gshB (E4656_15750, A0A4Z0W415), gshB (E4656_18870, A0A4Z0W9Y7)
  gamma-L-glutamyl-L-cysteine + glycine + ATP = glutathione + ADP + phosphate + H(+) [RHEA:13557]
